# Transaldolase Deficiency (SMP0120804, PW122065)

Organism: Rattus norvegicus
Category: Metabolite Pathway / Disease
Propagated by homology from PW000496

## Summary
Transaldolase deficiency, also known as Eyaid syndrome or TALDO deficiency, is a desease caused by homozygous or compound heterozygous mutations in the TALDO1 gene that encodes for transaldolase. The mutation found in one study was a base pair deletion leading to a premature truncation of the protein, preventing its activity in the cell. Other mutations reported in other studies include other deletions or homozygous base pair substitutions that cause a misfolded and non-functional protein. Transaldolase is an enzyme that reversibly converts D-erythrose 4-phosphate and fructose 6-phosphate to D-sedoheptulose 7-phosphate and D-glyceraldehyde 3-phosphate, as a part of the pentose phosphate pathway. Almost all affected patients show hepatosplenomegaly, liver dysfunction, low counts for all blood cell types, cardiac defects, and come from consanguinous families. They also show dysmorphic features, including a triangular face, low set ears, and a wide mouth with thin lips. Other signs include abnormal concentrations of polyols in urine and plasma, as well as ribose-, xylulose-, and ribulose-5-phosphate being elevated in urine.

## Reactions and transport
1. β-D-Glucose 6-phosphate + NADP => Gluconolactone + NADPH; catalysed by Glucose-6-phosphate 1-dehydrogenase (G6pd); EC 1.1.1.49; in Cytosol
2. Gluconolactone + Water => 6-Phosphogluconic acid; catalysed by 6-phosphogluconolactonase (Pgls); EC 3.1.1.31; in Cytosol
3. 6-Phosphogluconic acid + NADP => D-Ribulose 5-phosphate + Carbon dioxide + NADPH; in Cytosol
4. D-Ribulose 5-phosphate <=> D-Ribose 5-phosphate; catalysed by Ribose 5-phosphate isomerase A (Rpia); EC 5.3.1.6; in Cytosol
5. Adenosine triphosphate + D-Ribose 5-phosphate <=> Adenosine monophosphate + Phosphoribosyl pyrophosphate; catalysed by Ribose-phosphate pyrophosphokinase 3 (Prps1); EC 2.7.6.1; in Cytosol
6. D-Ribulose 5-phosphate => Xylulose 5-phosphate; catalysed by Ribulose-phosphate 3-epimerase; EC 5.1.3.1; in Cytosol
7. Xylulose 5-phosphate + D-Erythrose 4-phosphate <=> D-Glyceraldehyde 3-phosphate + Fructose 6-phosphate; catalysed by Transketolase (Tkt); EC 2.2.1.1; in Cytosol
8. Adenosine triphosphate + Fructose 6-phosphate => Adenosine diphosphate + Fructose 1,6-bisphosphate; catalysed by 6-phosphofructokinase, liver type (Pfkl); EC 2.7.1.11; in Cytosol
9. Fructose 1,6-bisphosphate <=> Dihydroxyacetone phosphate + D-Glyceraldehyde 3-phosphate; catalysed by Fructose-bisphosphate aldolase A (Aldoa); EC 4.1.2.13; in Cytosol
10. D-Glyceraldehyde 3-phosphate + Acetaldehyde <=> Deoxyribose 5-phosphate; catalysed by Deoxyribose-phosphate aldolase (Dera); EC 4.1.2.4; in Cytosol
11. Fructose 1,6-bisphosphate + Water => Phosphate + Fructose 6-phosphate; catalysed by Fructose-1,6-bisphosphatase 1 (Fbp1); EC 3.1.3.11; in Cytosol
12. Fructose 6-phosphate <=> Glucose 6-phosphate; catalysed by Glucose-6-phosphate isomerase (Gpi); EC 5.3.1.9; in Cytosol
13. D-Erythrose 4-phosphate + Fructose 6-phosphate <=> D-Sedoheptulose 7-phosphate + D-Glyceraldehyde 3-phosphate; catalysed by Transaldolase (Taldo1); EC 2.2.1.2; in Cytosol
14. D-Sedoheptulose 7-phosphate + D-Glyceraldehyde 3-phosphate <=> Xylulose 5-phosphate + D-Ribose 5-phosphate; catalysed by Transketolase (Tkt); EC 2.2.1.1; in Cytosol
15. Adenosine triphosphate + D-Ribose => Adenosine diphosphate + D-Ribose 5-phosphate; catalysed by Ribokinase (Rbks); EC 2.7.1.15; in Cytosol
16. Ribose 1-phosphate <=> D-Ribose 5-phosphate; catalysed by Phosphoglucomutase-1 (Pgm1); EC 5.4.2.2; in Cytosol
17. Deoxyribose 1-phosphate + Adenosine triphosphate <=> Deoxyribose 5-phosphate + Adenosine diphosphate; catalysed by Ribokinase (Rbks); EC 2.7.1.15; in Cytosol
18. β-D-Glucose 6-phosphate <=> Glucose 6-phosphate; catalysed by Glucose-6-phosphate isomerase (Gpi); EC 5.3.1.9; in Cytosol

## Linked pathways
Histidine Metabolism (SMP0000044) via Phosphoribosyl pyrophosphate; Glycolysis (SMP0000040) via D-Glyceraldehyde 3-phosphate, Fructose 6-phosphate; Pyrimidine Metabolism (SMP0000046) via Phosphoribosyl pyrophosphate; Purine Metabolism (SMP0000050) via Phosphoribosyl pyrophosphate; Phenylalanine and Tyrosine Metabolism (SMP0000008) via D-Erythrose 4-phosphate; Vitamin B6 Metabolism (SMP0000017) via D-Erythrose 4-phosphate

## Proteins
Transketolase (Tkt, P50137); Transaldolase (Taldo1, Q6PCV1); Deoxyribose-phosphate aldolase (Dera, F1M1H0); Glucose-6-phosphate 1-dehydrogenase (G6pd, P05370); 6-phosphogluconolactonase (Pgls, P85971); Ribose 5-phosphate isomerase A (Rpia, D4A7L6); Ribokinase (Rbks, D3ZVU4); Ribulose-phosphate 3-epimerase; Glucose-6-phosphate isomerase (Gpi, Q6P6V0); Phosphoglucomutase-1 (Pgm1, P38652); Ribose-phosphate pyrophosphokinase 1 (Prps1, Q5M8A4); ATP-dependent 6-phosphofructokinase, liver type (Pfkl, P30835); Fructose-1,6-bisphosphatase 1 (Fbp1, Q64594); Fructose-bisphosphate aldolase A (Aldoa, Q63038)

## Metabolites
6-Phosphogluconic acid; Acetaldehyde; Adenosine diphosphate; Adenosine monophosphate; Adenosine triphosphate; Carbon dioxide; D-Erythrose 4-phosphate; D-Glyceraldehyde 3-phosphate; D-Ribose; D-Ribose 5-phosphate; D-Ribulose 5-phosphate; D-Sedoheptulose 7-phosphate; Deoxyribose 1-phosphate; Deoxyribose 5-phosphate; Dihydroxyacetone phosphate; Fructose 1,6-bisphosphate; Fructose 6-phosphate; Gluconolactone; Glucose 6-phosphate; NADP; NADPH; Phosphate; Phosphoribosyl pyrophosphate; Ribose 1-phosphate; Water; Xylulose 5-phosphate; β-D-Glucose 6-phosphate

## References
PMID 17613166, PMID 8224913, PMID 22673903, PMID 2822704, PMID 2555779, PMID 2154494, PMID 15057822, PMID 15632090